A KEGG organism pathway
Organism: Marinobacter adhaerens (Prokaryotes > Bacteria > other Gammaproteobacteria > Marinobacter)
The steps and any description are KEGG's general ones. This genome's genes are matched to them by orthology.

[Reactions]
* Formamide => Ammonia. Formamide + H2O <=> Formate + Ammonia (R00524, EC 3.5.1.49). Catalysed by formamidase: HP15_3651.
* L-Asparagine => L-Aspartate. L-Asparagine + H2O <=> L-Aspartate + Ammonia (R00485, EC 3.5.1.1). Catalysed by L-asparaginase: HP15_3360.
* 3-Cyano-L-alanine => gamma-Glutamyl-beta-cyanoalanine. 3-Cyano-L-alanine + L-Glutamate <=> gamma-Glutamyl-beta-cyanoalanine + H2O (R03970, EC 2.3.2.2). Catalysed by gamma-glutamyltranspeptidase / glutathione hydrolase: HP15_1357.
* 3-Aminopropiononitrile => gamma-Glutamyl-beta-aminopropiononitrile. 3-Aminopropiononitrile + L-Glutamate <=> gamma-Glutamyl-beta-aminopropiononitrile + H2O (R03971, EC 2.3.2.2). Catalysed by gamma-glutamyltranspeptidase / glutathione hydrolase: HP15_1357.
* Glycine <=> L-Serine. 5,10-Methylenetetrahydrofolate + Glycine + H2O <=> Tetrahydrofolate + L-Serine (R00945, EC 2.1.2.1). Catalysed by glycine hydroxymethyltransferase: HP15_489.

Name of this pathway: Cyanoamino acid metabolism - Marinobacter adhaerens
KEGG pathway mad00460
Class: Metabolism > Metabolism of other amino acids
